Organism: Fasciola hepatica. Proteins placed by automatic annotation (unreviewed entries).

Other members. Genes: D915_006090 (A0A4E0RXP2)

Pathway: protein lipoylation via exogenous pathway (protein modification) in Fasciola hepatica.
